Pathway: Galactose metabolism - Paenibacillus glycanilyticus DQ-1
KEGG pathway pgly00052
Organism: Paenibacillus glycanilyticus DQ-1
Projected from a reference pathway through KEGG orthologs, so not all of it need apply to this organism.
Only part of this genome's gene assignments is listed here.
Class: Metabolism > Carbohydrate metabolism

[Reactions]
D-Tagatose 6-phosphate <=> D-Tagatose 1,6-bisphosphate. D-Tagatose 6-phosphate + ATP <=> D-Tagatose 1,6-bisphosphate + ADP (R03236, EC 2.7.1.11). Catalysed by 6-phosphofructokinase 1: pfkA (ACR9FF_10405).
D-Tagatose 6-phosphate <=> D-Tagatose 1,6-bisphosphate. CTP + D-Tagatose 6-phosphate <=> CDP + D-Tagatose 1,6-bisphosphate (R03237, EC 2.7.1.11). Catalysed by 6-phosphofructokinase 1: pfkA.
D-Tagatose 6-phosphate <=> D-Tagatose 1,6-bisphosphate. UTP + D-Tagatose 6-phosphate <=> UDP + D-Tagatose 1,6-bisphosphate (R03238, EC 2.7.1.11). Catalysed by 6-phosphofructokinase 1: pfkA.
D-Tagatose 6-phosphate <=> D-Tagatose 1,6-bisphosphate. ITP + D-Tagatose 6-phosphate <=> IDP + D-Tagatose 1,6-bisphosphate (R03239, EC 2.7.1.11). Catalysed by 6-phosphofructokinase 1: pfkA.
D-Glucose 1-phosphate <=> UDP-glucose. UTP + D-Glucose 1-phosphate <=> Diphosphate + UDP-glucose (R00289, EC 2.7.7.9). Catalysed by UTP--glucose-1-phosphate uridylyltransferase: galU (ACR9FF_02120).
